Clusters of the STRING functional association network
Organism: Coffea canephora

Mixed, incl. Zein-binding, and Homeodomain, ZF-HD class: A0A068TXG2, A0A068U1S4, A0A068U2W9, A0A068UCE6, A0A068UEE0, A0A068UF77
Mixed, incl. Protein of unknown function DUF868, plant, and DESIGUAL/Modifying wall lignin-1/2: A0A068TZ95, A0A068UKN5, A0A068UN77, A0A068V2R1, A0A068V8W3, A0A068VD87
Mixed, incl. FCS-Like Zinc finger 1/2/3, and SHI protein family: A0A068TRX5, A0A068UFV7, A0A068UG10, A0A068UYN8, A0A068UZQ4, A0A068VJL3
Mixed, incl. Glycosyl transferase family 2, and Thaumatin family: A0A068TNJ5, A0A068TXK2, A0A068TYK1, A0A068U0J2, A0A068UAE6, A0A068UEU6, A0A068UFI2, A0A068UFP7, A0A068UJ00, A0A068UQD9, A0A068US35, A0A068USP7, A0A068UV83, A0A068V3R1
Mixed, incl. F-box associated, and Pathogenesis-related protein Bet v I family: A0A068TKN2, A0A068TVM7, A0A068TVR1, A0A068U8K6, A0A068U9I6, A0A068URD6, A0A068UVV0, A0A068UYS2, A0A068V279, A0A068VAZ4, A0A068VM83
Mixed, incl. Uncharacterized protein At1g76660-like, and F-box associated domain, type 3: A0A068TKN2, A0A068U9I6, A0A068URD6, A0A068UVV0, A0A068VAZ4
Pathogenesis-related protein Bet v I family, and F-box associated: A0A068TVM7, A0A068TVR1, A0A068U8K6, A0A068V279, A0A068VM83
Mixed, incl. Protein of unknown function DUF677, and KIP1-like protein: A0A068TN53, A0A068UCF4, A0A068UF69, A0A068UFM4, A0A068V9M8, A0A068VFY4
Glycosyl transferase family 2, and Amino acid transporter, transmembrane domain: A0A068TYK1, A0A068U0J2, A0A068UFI2, A0A068UJ00, A0A068UV83, A0A068V3R1
Mixed, incl. Domain in FBox and BRCT domain containing plant proteins, and F-box associated interaction domain: A0A068TLI5, A0A068TWP4, A0A068TXM4, A0A068TZL0, A0A068U0F0, A0A068U1S2, A0A068U450, A0A068U5G4, A0A068U7J0, A0A068U872, A0A068UAW4, A0A068UBZ4, A0A068UD72, A0A068UFX8, A0A068UJ14, A0A068UL38, A0A068UMB1, A0A068UMM2, A0A068UNI9, A0A068UTG9, A0A068UUX2, A0A068UWL1, A0A068UX50, A0A068UXG8, A0A068UXX5, A0A068UZ17, A0A068UZP2, A0A068UZQ5, A0A068V318, A0A068V657, A0A068V7M5, A0A068V863, A0A068V8B2, A0A068V9T6, A0A068VA00, A0A068VA74, A0A068VCB6, A0A068VCI2, A0A068VFL8, A0A068VGE3, A0A068VIB9, A0A068VLF4
Mixed, incl. Domain in FBox and BRCT domain containing plant proteins, and Negative regulation of ubiquitin protein ligase activity: A0A068TLI5, A0A068TWP4, A0A068U0F0, A0A068U1S2, A0A068U5G4, A0A068UBZ4, A0A068UD72, A0A068UFX8, A0A068UNI9, A0A068UWL1, A0A068UXG8, A0A068UXX5, A0A068UZ17, A0A068UZP2, A0A068V863, A0A068VA00, A0A068VA74, A0A068VCB6, A0A068VCI2, A0A068VFL8, A0A068VGE3, A0A068VIB9, A0A068VLF4
Mixed, incl. Domain in FBox and BRCT domain containing plant proteins, and Protein of unknown function DUF3527: A0A068TWP4, A0A068U0F0, A0A068U1S2, A0A068U5G4, A0A068UBZ4, A0A068UD72, A0A068UFX8, A0A068UWL1, A0A068UZP2, A0A068VA74, A0A068VCB6, A0A068VFL8, A0A068VGE3, A0A068VIB9
Mixed, incl. Protein of unknown function DUF3527, and GET complex: A0A068TWP4, A0A068U5G4, A0A068UBZ4, A0A068UD72, A0A068UFX8, A0A068UWL1, A0A068VA74, A0A068VFL8
Mixed, incl. Leucine Rich Repeat, and Domain unknown function DUF295: A0A068TLI5, A0A068UXG8, A0A068UXX5, A0A068V863, A0A068VLF4
Mixed, incl. Domain in FBox and BRCT domain containing plant proteins, and Negative regulation of protein catabolic process: A0A068TXM4, A0A068TZL0, A0A068U450, A0A068U7J0, A0A068U872, A0A068UAW4, A0A068UJ14, A0A068UL38, A0A068UMB1, A0A068UMM2, A0A068UTG9, A0A068UUX2, A0A068UX50, A0A068UZQ5, A0A068V318, A0A068V657, A0A068V7M5, A0A068V8B2, A0A068V9T6
Mixed, incl. Protein BPS1, and Domain in FBox and BRCT domain containing plant proteins: A0A068TXM4, A0A068TZL0, A0A068U450, A0A068U872, A0A068UAW4, A0A068UL38, A0A068UUX2, A0A068V657, A0A068V7M5, A0A068V8B2, A0A068V9T6
Mixed, incl. Pathogenesis-related protein Bet v I family, and Domain in FBox and BRCT domain containing plant proteins: A0A068TXM4, A0A068TZL0, A0A068U872, A0A068V657, A0A068V7M5, A0A068V8B2
Mixed, incl. Protein BPS1, and Negative regulation of protein catabolic process: A0A068U450, A0A068UAW4, A0A068UL38, A0A068UUX2, A0A068V9T6
Negative regulation of protein catabolic process, and Domain in FBox and BRCT domain containing plant proteins: A0A068U7J0, A0A068UMB1, A0A068UMM2, A0A068UX50, A0A068UZQ5
Mixed, incl. Protein of unknown function DUF1262, and Protein LAZY1: A0A068TNS7, A0A068TPG3, A0A068TPL2, A0A068TRH8, A0A068TWT9, A0A068TX63, A0A068TZ57, A0A068U1Z1, A0A068U4J4, A0A068U9B1, A0A068UD83, A0A068UHP3, A0A068UPE9, A0A068UYP5, A0A068UZR3, A0A068VCN3, A0A068VD28, A0A068VGQ3
Mixed, incl. Protein of unknown function DUF1262, and Fusaric acid resistance protein-like: A0A068TPG3, A0A068TWT9, A0A068U4J4, A0A068U9B1, A0A068UHP3, A0A068UZR3, A0A068VCN3, A0A068VD28
Mixed, incl. Protein LAZY1, and Protein LONGIFOLIA 1/2: A0A068TNS7, A0A068TPL2, A0A068TRH8, A0A068TZ57, A0A068U1Z1, A0A068UD83, A0A068UPE9, A0A068UYP5
Mostly uncharacterized, incl. SRC2/BAP, C2 domain, and Neprosin activation peptide: A0A068TNI6, A0A068TPG4, A0A068TPT9, A0A068TQA3, A0A068TQP4, A0A068TRF6, A0A068TSQ3, A0A068TTN4, A0A068TV17, A0A068TVG7, A0A068TWU1, A0A068TYT0, A0A068U159, A0A068U382, A0A068U6F5, A0A068U7Y7, A0A068UEN6, A0A068UFQ1, A0A068UIE5, A0A068UNG2, A0A068UNI2, A0A068UPB5, A0A068UTF6, A0A068UWC8, A0A068UYF7, A0A068UYJ7, A0A068UZ53, A0A068V0B2, A0A068V1J4, A0A068V2H3, A0A068VBI3, A0A068VDN4, A0A068VDV4, A0A068VED2, A0A068VI89, A0A068VMH5
Mostly uncharacterized, incl. Carpel morphogenesis, and Signaling by ALK: A0A068TPT9, A0A068TQA3, A0A068TQP4, A0A068TRF6, A0A068TV17, A0A068TVG7, A0A068TWU1, A0A068U159, A0A068U382, A0A068U7Y7, A0A068UEN6, A0A068UFQ1, A0A068UNG2, A0A068UPB5, A0A068UTF6, A0A068UWC8, A0A068UYJ7, A0A068V2H3, A0A068VBI3, A0A068VDV4, A0A068VED2, A0A068VI89, A0A068VMH5
Mostly uncharacterized, incl. Carpel morphogenesis, and Protein of unknown function DUF1635: A0A068TPT9, A0A068TQA3, A0A068TQP4, A0A068TRF6, A0A068TV17, A0A068TVG7, A0A068TWU1, A0A068U382, A0A068U7Y7, A0A068UEN6, A0A068UTF6, A0A068UYJ7, A0A068VI89
Mixed, incl. Carpel morphogenesis, and Transcription factor IND-like: A0A068TPT9, A0A068TQA3, A0A068TQP4, A0A068TRF6, A0A068U382, A0A068UTF6, A0A068VI89
Mixed, incl. Signaling by ALK, and Protein NLP, PB1 domain: A0A068U159, A0A068UFQ1, A0A068UNG2, A0A068UPB5, A0A068UWC8, A0A068V2H3, A0A068VBI3, A0A068VDV4, A0A068VED2, A0A068VMH5
Mixed, incl. Signaling by ALK, and Zinc finger, CCCH-type superfamily: A0A068U159, A0A068UNG2, A0A068UPB5, A0A068UWC8, A0A068VBI3
Mostly uncharacterized, incl. pH reduction, and Tetratricopeptide repeat: A0A068TNI6, A0A068TPG4, A0A068TSQ3, A0A068TTN4, A0A068TYT0, A0A068U6F5, A0A068UIE5, A0A068UNI2, A0A068UYF7, A0A068UZ53, A0A068V0B2, A0A068V1J4, A0A068VDN4
Mixed, incl. pH reduction, and Tetratricopeptide repeat: A0A068TNI6, A0A068TSQ3, A0A068TTN4, A0A068UNI2, A0A068UYF7, A0A068V0B2, A0A068V1J4
Mixed, incl. Growth-regulating factor, and Neprosin activation peptide: A0A068TPG4, A0A068TYT0, A0A068U6F5, A0A068UIE5, A0A068UZ53, A0A068VDN4
Mixed, incl. Thaumatin, conserved site, and Receptor-like protein 23-like: A0A068TMJ5, A0A068TSU9, A0A068U098, A0A068U2P9, A0A068U345, A0A068U9V7, A0A068UMN0, A0A068UMX5, A0A068UNH8, A0A068V707, A0A068VC54
Mostly uncharacterized, incl. Domain of unknown function DUF4005, and Myosin-binding protein: A0A068TKM6, A0A068TM52, A0A068TSS4, A0A068TV92, A0A068TVD6, A0A068TWP7, A0A068TY71, A0A068TZ37, A0A068TZH6, A0A068U460, A0A068U4D5, A0A068U4N9, A0A068U5Z5, A0A068U619, A0A068U7Q7, A0A068U8D1, A0A068UEY6, A0A068UGB5, A0A068UGB8, A0A068UGK3, A0A068UGZ0, A0A068UI88, A0A068UIE3, A0A068UK04, A0A068UKG3, A0A068UL23, A0A068UN35, A0A068UNC5, A0A068UNG3, A0A068URG9, A0A068UU07, A0A068UUB2, A0A068UUJ3, A0A068UVC5, A0A068UZ92, A0A068V4U8, A0A068V7D5, A0A068V7J3, A0A068V7L5, A0A068VAS5, A0A068VDD4, A0A068VFF7, A0A068VG08, A0A068VGB3, A0A068VGT9, A0A068VKS1, A0A068VLZ2, A0A068VN40, A0A068VR52
Mixed, incl. Protein BPS1, chloroplastic, and Ion influx/efflux at host-pathogen interface: A0A068TKM6, A0A068TSS4, A0A068TWP7, A0A068TZ37, A0A068TZH6, A0A068U4N9, A0A068U5Z5, A0A068U8D1, A0A068UGZ0, A0A068UIE3, A0A068UK04, A0A068UKG3, A0A068UL23, A0A068UUB2, A0A068V4U8, A0A068V7D5, A0A068V7J3, A0A068V7L5, A0A068VAS5, A0A068VDD4, A0A068VFF7, A0A068VGB3
Mixed, incl. Protein BPS1, chloroplastic, and CYC/TB1, R domain: A0A068TKM6, A0A068TSS4, A0A068TWP7, A0A068U4N9, A0A068U5Z5, A0A068U8D1, A0A068UK04, A0A068UUB2, A0A068V4U8, A0A068V7D5, A0A068VAS5, A0A068VDD4, A0A068VGB3
Mixed, incl. CYC/TB1, R domain, and ENT domain: A0A068U4N9, A0A068U5Z5, A0A068U8D1, A0A068V4U8, A0A068VAS5
Thaumatin, conserved site, and Type 1 protein exporter: A0A068TMJ5, A0A068U345, A0A068U9V7, A0A068UMN0, A0A068UMX5
Mixed, incl. Enhancer of polycomb-like, and Chloroplast accumulation movement: A0A068TZ37, A0A068TZH6, A0A068UIE3, A0A068UL23, A0A068V7J3, A0A068V7L5, A0A068VFF7
Mostly uncharacterized, incl. BKI1/Probable membrane-associated kinase regulator 1/3/4, and Cotton fibre expressed protein: A0A068TM52, A0A068TV92, A0A068TVD6, A0A068U460, A0A068U4D5, A0A068U619, A0A068U7Q7, A0A068UGB8, A0A068UGK3, A0A068UI88, A0A068UN35, A0A068UNC5, A0A068UNG3, A0A068URG9, A0A068UU07, A0A068UUJ3, A0A068UVC5, A0A068UZ92, A0A068VG08, A0A068VKS1, A0A068VLZ2, A0A068VN40, A0A068VR52
Mixed, incl. BKI1/Probable membrane-associated kinase regulator 1/3/4, and Cotton fibre expressed protein: A0A068TM52, A0A068TV92, A0A068TVD6, A0A068U460, A0A068U4D5, A0A068U619, A0A068U7Q7, A0A068UGB8, A0A068UI88, A0A068UN35, A0A068URG9, A0A068UUJ3, A0A068UVC5, A0A068UZ92, A0A068VLZ2, A0A068VN40, A0A068VR52
